Cysteine and methionine metabolism - Shewanella khirikhana
KEGG pathway skh00270
Organism: Shewanella khirikhana (Prokaryotes > Bacteria > other Gammaproteobacteria > Shewanella)
Projected from a reference pathway through KEGG orthologs, so not all of it need apply to this organism.
Class: Metabolism > Amino acid metabolism

## Methionine biosynthesis, aspartate => homoserine => methionine (module M00017, complete in this genome)
(1) L-Aspartate => 4-Phospho-L-aspartate. ATP + L-Aspartate <=> ADP + 4-Phospho-L-aspartate (R00480, EC 2.7.2.4). Catalysed by aspartate kinase: lysC (STH12_00135), ask (STH12_00588); bifunctional aspartokinase / homoserine dehydrogenase 1: thrA (STH12_00433); bifunctional aspartokinase / homoserine dehydrogenase 2: metL (STH12_04232).
(2) 4-Phospho-L-aspartate => L-Aspartate 4-semialdehyde. L-Aspartate 4-semialdehyde + Orthophosphate + NADP+ <=> 4-Phospho-L-aspartate + NADPH + H+ (R02291, EC 1.2.1.11). Catalysed by aspartate-semialdehyde dehydrogenase: asd2 (STH12_01888).
(3) L-Aspartate 4-semialdehyde <=> L-Homoserine. L-Homoserine + NAD+ <=> L-Aspartate 4-semialdehyde + NADH + H+ (R01773, EC 1.1.1.3). Catalysed by bifunctional aspartokinase / homoserine dehydrogenase 1: thrA; bifunctional aspartokinase / homoserine dehydrogenase 2: metL. Alternatively: L-Homoserine + NADP+ <=> L-Aspartate 4-semialdehyde + NADPH + H+ (R01775, EC 1.1.1.3). Catalysed by bifunctional aspartokinase / homoserine dehydrogenase 1: thrA; bifunctional aspartokinase / homoserine dehydrogenase 2: metL.
(4) L-Homoserine <=> O-Succinyl-L-homoserine. Succinyl-CoA + L-Homoserine <=> CoA + O-Succinyl-L-homoserine (R01777, EC 2.3.1.46). Catalysed by homoserine O-succinyltransferase/O-acetyltransferase: metA (STH12_00946).
(5) O-Succinyl-L-homoserine => L-Cystathionine. O-Succinyl-L-homoserine + L-Cysteine <=> L-Cystathionine + Succinate (R03260, EC 2.5.1.48). Catalysed by cystathionine gamma-synthase: metB_2 (STH12_04231).
(6) From the product of step 3: L-Homoserine => O-Phospho-L-homoserine. ATP + L-Homoserine <=> ADP + O-Phospho-L-homoserine (R01771, EC 2.7.1.39). Catalysed by homoserine kinase: thrB (STH12_00434).
(7) O-Phospho-L-homoserine => L-Cystathionine. Reaction R13363. No gene is listed for this step.
(8) L-Cystathionine => L-Homocysteine. L-Cystathionine + H2O <=> L-Homocysteine + Ammonia + Pyruvate (R01286, EC 4.4.1.13). Catalysed by cysteine-S-conjugate beta-lyase: metC (STH12_01697).
(9) L-Homocysteine => L-Methionine. 5-Methyltetrahydrofolate + L-Homocysteine <=> Tetrahydrofolate + L-Methionine (R00946, EC 2.1.1.13). Catalysed by 5-methyltetrahydrofolate--homocysteine methyltransferase: metH (STH12_00279). Alternatively: 5-Methyltetrahydropteroyltri-L-glutamate + L-Homocysteine <=> Tetrahydropteroyltri-L-glutamate + L-Methionine (R04405, EC 2.1.1.14). Catalysed by 5-methyltetrahydropteroyltriglutamate--homocysteine methyltransferase: metE (STH12_02517), xecA1 (STH12_04085).

## Cysteine biosynthesis, serine => cysteine (module M00021, complete in this genome)
(1) L-Serine <=> O-Acetyl-L-serine. L-Serine + Acetyl-CoA <=> O-Acetyl-L-serine + CoA (R00586, EC 2.3.1.30). Catalysed by serine O-acetyltransferase: cysE (STH12_00860).
(2) O-Acetyl-L-serine + Hydrogen sulfide => L-Cysteine. O-Acetyl-L-serine + Hydrogen sulfide <=> L-Cysteine + Acetate (R00897, EC 2.5.1.47). Catalysed by cysteine synthase: cysK (STH12_01151), cysM (STH12_01509).

## Methionine salvage pathway (module M00034, partly present)
(1) L-Methionine => S-Adenosyl-L-methionine. Orthophosphate + Diphosphate + S-Adenosyl-L-methionine <=> ATP + L-Methionine + H2O (R00177, EC 2.5.1.6). Catalysed by S-adenosylmethionine synthetase: metK (STH12_02636), strL (STH12_03059).
(2) S-Adenosyl-L-methionine => S-Adenosylmethioninamine. S-Adenosyl-L-methionine + H+ <=> S-Adenosylmethioninamine + CO2 (R00178, EC 4.1.1.50). Catalysed by S-adenosylmethionine decarboxylase: STH12_01651.
(3) S-Adenosylmethioninamine => 5'-Methylthioadenosine. S-Adenosylmethioninamine + Putrescine <=> 5'-Methylthioadenosine + Spermidine (R01920, EC 2.5.1.16). Catalysed by spermidine synthase: speE_1 (STH12_01653), speE_2 (STH12_02557).
(4) 5'-Methylthioadenosine => 5-Methylthio-D-ribose. 5'-Methylthioadenosine + H2O <=> Adenine + 5-Methylthio-D-ribose (R01401, EC 3.2.2.9). Catalysed by adenosylhomocysteine nucleosidase: mtnN (STH12_00384).
(5) 5-Methylthio-D-ribose => S-Methyl-5-thio-D-ribose 1-phosphate. Reaction R04143. No gene is listed for this step.
- Alternative to steps 4-5: 5'-Methylthioadenosine => S-Methyl-5-thio-D-ribose 1-phosphate. 5'-Methylthioadenosine + Orthophosphate <=> Adenine + S-Methyl-5-thio-D-ribose 1-phosphate (R01402, EC 2.4.2.28). Catalysed by purine-nucleoside/S-methyl-5'-thioadenosine phosphorylase / adenosine deaminase: yfiH (STH12_02489).
(6) S-Methyl-5-thio-D-ribose 1-phosphate => S-Methyl-5-thio-D-ribulose 1-phosphate. Reaction R04420. No gene is listed for this step.
(7) S-Methyl-5-thio-D-ribulose 1-phosphate => 2,3-Diketo-5-methylthiopentyl-1-phosphate. Reaction R07392. No gene is listed for this step.
(8) 2,3-Diketo-5-methylthiopentyl-1-phosphate => 2-Hydroxy-3-keto-5-methylthiopentenyl-1-phosphate. Reaction R07393. No gene is listed for this step.
(9) 2-Hydroxy-3-keto-5-methylthiopentenyl-1-phosphate => 1,2-Dihydroxy-5-(methylthio)pent-1-en-3-one. Reaction R07394. No gene is listed for this step.
- Alternative to steps 8-9: 2,3-Diketo-5-methylthiopentyl-1-phosphate => 1,2-Dihydroxy-5-(methylthio)pent-1-en-3-one. 2,3-Diketo-5-methylthiopentyl-1-phosphate + H2O <=> 1,2-Dihydroxy-5-(methylthio)pent-1-en-3-one + Orthophosphate (R07395, EC 3.1.3.77). Catalysed by enolase-phosphatase E1: mtnC (STH12_03729).
(10) 1,2-Dihydroxy-5-(methylthio)pent-1-en-3-one => 4-Methylthio-2-oxobutanoic acid. Reaction R07364. No gene is listed for this step.
(11) 4-Methylthio-2-oxobutanoic acid => L-Methionine. 4-Methylthio-2-oxobutanoic acid + L-Glutamate <=> L-Methionine + 2-Oxoglutarate (R07396, EC 2.6.1.57). Catalysed by aromatic-amino-acid transaminase: aspC_2 (STH12_01485).

## Cysteine biosynthesis, methionine => cysteine (module M00609, partly present)
(1) L-Methionine => S-Adenosyl-L-methionine. Reaction R00177 (metK, strL), as in step 1 of module M00034.
(2) S-Adenosyl-L-methionine => S-Adenosyl-L-homocysteine. Reaction R10404. No gene is listed for this step.
(3) S-Adenosyl-L-homocysteine => S-Ribosyl-L-homocysteine. S-Adenosyl-L-homocysteine + H2O <=> S-Ribosyl-L-homocysteine + Adenine (R00194, EC 3.2.2.9). Catalysed by adenosylhomocysteine nucleosidase: mtnN.
(4) S-Ribosyl-L-homocysteine => L-Homocysteine. S-Ribosyl-L-homocysteine <=> (S)-4,5-Dihydroxypentane-2,3-dione + L-Homocysteine (R01291, EC 4.4.1.21). Catalysed by S-ribosylhomocysteine lyase: luxS (STH12_02335).
(5) L-Homocysteine => L-Cystathionine. Reaction R10305. No gene is listed for this step.
(6) L-Cystathionine <=> L-Cysteine. Reaction R01001. No gene is listed for this step.

## Further reactions
- S-Adenosyl-L-methionine => S-Adenosyl-L-homocysteine. S-Adenosyl-L-methionine + DNA cytosine <=> S-Adenosyl-L-homocysteine + 5-Methylcytosine in DNA (R04858, EC 2.1.1.37). Catalysed by DNA (cytosine-5)-methyltransferase 1: bspRIM_1 (STH12_03993), bspRIM_2 (STH12_04082).
- L-Methionine => Methanethiol. L-Methionine + H2O <=> Methanethiol + Ammonia + 2-Oxobutanoate (R00654, EC 4.4.1.11). Catalysed by methionine-gamma-lyase: mdeA (STH12_00809).
- L-Homoserine => O-Acetyl-L-homoserine. Acetyl-CoA + L-Homoserine <=> CoA + O-Acetyl-L-homoserine (R01776, EC 2.3.1.31). Catalysed by homoserine O-succinyltransferase/O-acetyltransferase: metA.
- O-Acetyl-L-homoserine => L-Homocysteine. O-Acetyl-L-homoserine + Thiosulfate + Thioredoxin + H+ <=> L-Homocysteine + Sulfite + Thioredoxin disulfide + Acetate (R02026). Catalysed by cystathionine gamma-synthase: metB_2.
- O-Acetyl-L-homoserine => L-Cystathionine. O-Acetyl-L-homoserine + L-Cysteine <=> L-Cystathionine + Acetate (R03217, EC 2.5.1.48). Catalysed by cystathionine gamma-synthase: metB_2.
- O-Succinyl-L-homoserine => 2-Oxobutanoate. O-Succinyl-L-homoserine + H2O <=> 2-Oxobutanoate + Succinate + Ammonia (R00999, EC 2.5.1.48). Catalysed by cystathionine gamma-synthase: metB_2.
- 2-Oxobutanoate <=> (S)-2-Aminobutanoate. (S)-2-Aminobutanoate + 2-Oxoglutarate <=> 2-Oxobutanoate + L-Glutamate (R10991, EC 2.6.1.42). Catalysed by branched-chain amino acid aminotransferase: ilvE (STH12_03233).
- (S)-2-Aminobutanoate => gamma-L-Glutamyl-L-2-aminobutyrate. ATP + L-Glutamate + (S)-2-Aminobutanoate <=> ADP + Orthophosphate + gamma-L-Glutamyl-L-2-aminobutyrate (R10993, EC 6.3.2.2). Catalysed by glutamate---cysteine ligase: gshA (STH12_00605).
- gamma-L-Glutamyl-L-2-aminobutyrate => Ophthalmate. ATP + gamma-L-Glutamyl-L-2-aminobutyrate + Glycine <=> ADP + Orthophosphate + Ophthalmate (R10994, EC 6.3.2.3). Catalysed by glutathione synthase: gshB (STH12_00107).
- O-Succinyl-L-homoserine => L-Homocysteine. O-Succinyl-L-homoserine + Hydrogen sulfide <=> L-Homocysteine + Succinate (R01288, EC 2.5.1.48). Catalysed by cystathionine gamma-synthase: metB_2.
- L-Cysteine <=> Pyruvate. L-Cysteine + H2O <=> Hydrogen sulfide + Pyruvate + Ammonia (R00782, EC 4.4.1.13). Catalysed by cysteine-S-conjugate beta-lyase: metC.
- 3-Sulfino-L-alanine => 3-Sulfinylpyruvate. 3-Sulfino-L-alanine + 2-Oxoglutarate <=> 3-Sulfinylpyruvate + L-Glutamate (R02619, EC 2.6.1.1). Catalysed by aspartate aminotransferase: aspC_1 (STH12_01410).
- L-Cysteine <=> Mercaptopyruvate. L-Cysteine + 2-Oxoglutarate <=> Mercaptopyruvate + Glutamate (R00896, EC 2.6.1.1). Catalysed by aspartate aminotransferase: aspC_1.
- L-Cysteate <=> 3-Sulfopyruvate. L-Cysteate + 2-Oxoglutarate <=> 3-Sulfopyruvate + L-Glutamate (R02433, EC 2.6.1.1). Catalysed by aspartate aminotransferase: aspC_1.
- L-Cysteine <=> D-Cysteine (R00903, EC 5.1.1.10). Catalysed by amino-acid racemase: STH12_04200.
- L-Cystine => Thiocysteine. L-Cystine + H2O <=> Pyruvate + Ammonia + Thiocysteine (R02408, EC 4.4.1.13). Catalysed by cysteine-S-conjugate beta-lyase: metC.
- L-Serine => Dehydroalanine. L-Serine <=> Dehydroalanine + H2O (R00590, EC 4.3.1.17). Catalysed by L-serine dehydratase: sdaA_1 (STH12_00895), sdaA_2 (STH12_02647).
- O-Phospho-L-serine <=> 3-Phosphonooxypyruvate. O-Phospho-L-serine + 2-Oxoglutarate <=> 3-Phosphonooxypyruvate + L-Glutamate (R04173, EC 2.6.1.52). Catalysed by phosphoserine aminotransferase: serC (STH12_01409).
- 3-Phosphonooxypyruvate <=> 3-Phospho-D-glycerate. 3-Phospho-D-glycerate + NAD+ <=> 3-Phosphonooxypyruvate + NADH + H+ (R01513, EC 1.1.1.95). Catalysed by D-3-phosphoglycerate dehydrogenase / 2-oxoglutarate reductase: serA (STH12_02835).
- O-Phospho-L-serine => L-Cysteine. O-Phospho-L-serine + Hydrogen sulfide <=> L-Cysteine + Orthophosphate (R07274, EC 2.5.1.47). Catalysed by cysteine synthase: cysK, cysM.
- L-Methionine S-oxide => L-Methionine. L-Methionine + Thioredoxin disulfide + H2O <=> L-Methionine S-oxide + Thioredoxin (R02025, EC 1.8.4.14). Catalysed by L-methionine (R)-S-oxide reductase: msrC (STH12_01241).
- (2R)-3-Sulfolactate <=> 3-Sulfopyruvate. (2R)-3-Sulfolactate + NAD+ <=> 3-Sulfopyruvate + NADH + H+ (R07136, EC 1.1.1.37). Catalysed by malate dehydrogenase: mdh_1 (STH12_00203).

## Modules complete in this genome
- Cysteine biosynthesis, serine => cysteine (M00021)
- Methionine biosynthesis, aspartate => homoserine => methionine (M00017)
